XMP biosynthesis via de novo pathway in Comamonas kerstersii

Class: Purine metabolism. Proteins placed by automatic annotation (unreviewed entries).

Sub-pathway: XMP from IMP
Step 1 of 1: IMP dehydrogenase (EC 1.1.1.205). Genes: guaB (AS359_11255, A0A0W7Z0R5)
  IMP + NAD(+) + H2O = XMP + NADH + H(+) [RHEA:11708]
